Selenocysteinyl-tRNA(Sec) biosynthesis in Atta colombica

Class: Aminoacyl-tRNA biosynthesis. Proteins placed by automatic annotation (unreviewed entries).

Sub-pathway: selenocysteinyl-tRNA(Sec) from L-seryl-tRNA(Sec) (archaeal/eukaryal route)
Step 2 of 2: O-phospho-L-seryl-tRNA(Sec):L-selenocysteinyl-tRNA synthase (EC 2.9.1.2). Genes: ALC53_01194 (A0A195BVZ2)
  O-phospho-L-seryl-tRNA(Sec) + selenophosphate + H2O = L-selenocysteinyl-tRNA(Sec) + 2 phosphate [RHEA:25041]
